PpGpp biosynthesis in Halanaerobium salsuginis

Class: Purine metabolism. Proteins placed by automatic annotation (unreviewed entries).

Sub-pathway: ppGpp from GTP
Step 1 of 2: GTP diphosphokinase (EC 2.7.6.5). Genes: SAMN02983006_00675 (A0A1I4GCG8)
  GTP + ATP = guanosine 3'-diphosphate 5'-triphosphate + AMP [RHEA:22088]
